Organism: Limimaricola cinnabarinus LL-001. Proteins placed by automatic annotation (unreviewed entries).

Sub-pathway: N(2)-acetyl-L-ornithine from L-glutamate
Step 1 of 4: amino-acid N-acetyltransferase (EC 2.3.1.1); glutamate N-acetyltransferase (EC 2.3.1.35). Genes: argJ (MBELCI_0792, U2Z077)
  L-glutamate + acetyl-CoA = N-acetyl-L-glutamate + CoA + H(+) [RHEA:24292]
  N(2)-acetyl-L-ornithine + L-glutamate = N-acetyl-L-glutamate + L-ornithine [RHEA:15349]
Step 2 of 4: acetylglutamate kinase (EC 2.7.2.8). Genes: argB (MBELCI_1274, U2Z2B2)
  N-acetyl-L-glutamate + ATP = N-acetyl-L-glutamyl 5-phosphate + ADP [RHEA:14629]
Step 3 of 4: N-acetyl-gamma-glutamyl-phosphate reductase (EC 1.2.1.38). Genes: argC (MBELCI_1446, U3ACL4)
  N-acetyl-L-glutamate 5-semialdehyde + phosphate + NADP(+) = N-acetyl-L-glutamyl 5-phosphate + NADPH + H(+) [RHEA:21588]
Step 4 of 4: acetylornithine transaminase (EC 2.6.1.11). Genes: argD (MBELCI_0386, U3A9L3)
  N(2)-acetyl-L-ornithine + 2-oxoglutarate = N-acetyl-L-glutamate 5-semialdehyde + L-glutamate [RHEA:18049]

Sub-pathway: carbamoyl phosphate from bicarbonate
Step 1 of 1: carbamoyl-phosphate synthase (glutamine-hydrolyzing) (EC 6.3.5.5). Genes: carA (MBELCI_0025, U3AGQ0)
  hydrogencarbonate + L-glutamine + 2 ATP + H2O = carbamoyl phosphate + L-glutamate + 2 ADP + phosphate + 2 H(+) [RHEA:18633]
  L-glutamine + H2O = L-glutamate + NH4(+) [RHEA:15889]
Step 1 of 1: carbamoyl-phosphate synthase (glutamine-hydrolyzing) (EC 6.3.5.5); carbamoyl-phosphate synthase (ammonia) (EC 6.3.4.16). Genes: carB (MBELCI_2754, U2Z6L0)
  hydrogencarbonate + L-glutamine + 2 ATP + H2O = carbamoyl phosphate + L-glutamate + 2 ADP + phosphate + 2 H(+) [RHEA:18633]
  hydrogencarbonate + NH4(+) + 2 ATP = carbamoyl phosphate + 2 ADP + phosphate + 2 H(+) [RHEA:18029]

Sub-pathway: L-arginine from L-ornithine and carbamoyl phosphate
Step 2 of 3: argininosuccinate synthase (EC 6.3.4.5). Genes: argG (MBELCI_0759, U2Z0T9)
  L-citrulline + L-aspartate + ATP = 2-(N(omega)-L-arginino)succinate + AMP + diphosphate + H(+) [RHEA:10932]
Step 3 of 3: argininosuccinate lyase (EC 4.3.2.1). Genes: argH (MBELCI_1598, U2YKM7)
  2-(N(omega)-L-arginino)succinate = fumarate + L-arginine [RHEA:24020]

Pathway: L-arginine biosynthesis (amino-acid biosynthesis) in Limimaricola cinnabarinus LL-001.
